# NRG1
Organism: Pan troglodytes

Receptors in cell-cell communication lists:
1. ERBB2: listed by ConnectomeDB2025; inferred from the human pair; PMID 1350381, 7514177
2. ERBB3: listed by ConnectomeDB2025; inferred from the human pair; PMID 10214951, 10348342, 10995872, 11555649, 22891299, 24036211, 7514177, 7592681, 8702572, 9565587
3. ERBB4: listed by ConnectomeDB2025; inferred from the human pair; PMID 10348342, 10537356, 10995872, 22891299, 8062828, 9565587
4. ITGA6: listed by ConnectomeDB2025; inferred from the human pair; PMID 20682778
5. ITGAV: listed by ConnectomeDB2025; inferred from the human pair; PMID 20682778
6. ITGB3: listed by ConnectomeDB2025; inferred from the human pair; PMID 20682778
7. ITGB4: listed by ConnectomeDB2025; inferred from the human pair; PMID 20682778